Photosynthesis - Lotus japonicus
KEGG pathway lja00195
Organism: Lotus japonicus (Eukaryotes > Plants > Eudicots > Pea family)
The steps and any description are KEGG's general ones. This genome's genes are matched to them by orthology.
Class: Metabolism > Energy metabolism

Photosynthesis in green plants and specialized bacteria is the process of utilizing light energy to synthesize organic compounds from carbon dioxide and water. It consists of the light dependent part (light reaction) and the light independent part (dark reaction, carbon fixation). The light reaction takes place in thylakoid, a membrane-bound compartment inside chloroplasts and cyanobacteria. The light energy is used by photosystems I and II to generate proton motive force and reducing power (NADPH or NADH). The proton motive force is used by ATP synthase to generate ATP, essentially in the same way as the mitochondrial respiratory chain. The supplies of ATP and NAD(P)H are then used to fix carbon dioxide.

Reactions:
Plastoquinol + Oxidized plastocyanin => Plastoquinone + Reduced plastocyanin. Plastoquinol + 2 Oxidized plastocyanin + 2 H+ <=> Plastoquinone + 2 Reduced plastocyanin + 4 H+ (R03817, EC 7.1.1.6). Catalysed by cytochrome b6-f complex iron-sulfur subunit: 130746729.
Plastoquinone + H2O => Plastoquinol + Oxygen. 2 H2O + 2 Plastoquinone + 4 hn <=> Oxygen + 2 Plastoquinol (R09503, EC 1.10.3.9). Catalysed by photosystem II P680 reaction center D1 protein: 130739585.
Reduced plastocyanin + Oxidized ferredoxin => Oxidized plastocyanin + Reduced ferredoxin. Reduced plastocyanin + Oxidized ferredoxin + hn <=> Oxidized plastocyanin + Reduced ferredoxin (R09542, EC 1.97.1.12). Catalysed by photosystem I P700 chlorophyll a apoprotein A2: 130748933.

Other genes on the map:
130710951: oxygen-evolving enhancer protein 1, chloroplastic [K02716]
130712375: oxygen-evolving enhancer protein 1, chloroplastic-like [K02716]
130740783: oxygen-evolving enhancer protein 1, chloroplastic-like [K02716]
130733272: oxygen-evolving enhancer protein 2, chloroplastic-like [K02717]
130723220: oxygen-evolving enhancer protein 2, chloroplastic [K02717]
130728811: psbP-like protein 1, chloroplastic [K02717]
130709526: photosynthetic NDH subunit of lumenal location 3, chloroplastic [K08901]
130739804: photosynthetic NDH subunit of lumenal location 2, chloroplastic [K08901]
130742659: oxygen-evolving enhancer protein 3-2, chloroplastic [K08901]
130748243: photosystem II 10 kDa polypeptide, chloroplastic [K03541]
130737826: photosystem II 22 kDa protein, chloroplastic [K03542]
130718733: photosystem II reaction center W protein, chloroplastic-like isoform X1 [K02721]
130730569: photosystem II reaction center W protein, chloroplastic-like [K02721]
130725868: photosystem II core complex proteins psbY, chloroplastic-like [K02723]
130724317: photosystem II core complex proteins psbY, chloroplastic-like [K02723]
130746770: photosystem II repair protein PSB27-H1, chloroplastic [K08902]
130720875: photosystem II reaction center PSB28 protein, chloroplastic [K08903]
130718066: photosystem I reaction center subunit II, chloroplastic-like [K02692]
130718541: photosystem I reaction center subunit IV, chloroplastic [K02693]
130722972: photosystem I reaction center subunit III, chloroplastic [K02694]
130745555: photosystem I reaction center subunit V, chloroplastic [K08905]
130709551: photosystem I reaction center subunit VI-2, chloroplastic-like [K02695]
130745909: photosystem I reaction center subunit VI, chloroplastic-like isoform X1 [K02695]
130715501: photosystem I reaction center subunit psaK, chloroplastic [K02698]
130728336: photosystem I reaction center subunit XI, chloroplastic [K02699]
130712117: photosystem I reaction center subunit N, chloroplastic-like [K02701]
130713856: photosystem I reaction center subunit N, chloroplastic-like [K02701]
130747121: photosystem I subunit O [K14332]
130718111: cytochrome b6-f complex subunit 4 [K02637]
130727859: plastocyanin [K02638]
130710917: ferredoxin C 2, chloroplastic [K02639]
130711442: ferredoxin [K02639]
130747146: ferredoxin, root R-B2 [K02639]
130723243: ferredoxin-like [K02639]
130731111: ferredoxin, root R-B1-like [K02639]
130741397: ferredoxin C 1, chloroplastic [K02639]
130710942: ferredoxin--NADP reductase, leaf isozyme, chloroplastic [K02641; EC 1.18.1.2]
130724397: ferredoxin--NADP reductase, root isozyme, chloroplastic [K02641; EC 1.18.1.2]
130715747: cytochrome c6, chloroplastic [K08906]
130714656: LOW QUALITY PROTEIN: ATP synthase subunit beta, chloroplastic-like [K02112; EC 7.1.2.2, 7.2.2.1]
130721930: ATP synthase gamma chain 1, chloroplastic [K02115]
130722151: LOW QUALITY PROTEIN: ATP synthase gamma chain 2, chloroplastic-like [K02115]
130731420: ATP synthase subunit delta, chloroplastic [K02113]
130727367: ATP synthase subunit b', chloroplastic [K02109]

Compounds on the reference map, across all species:
H2O; ATP; NADPH; NADP+; Oxygen; ADP; Orthophosphate; Manganese; H+; Plastoquinone; Plastoquinol

Modules complete in this genome:
Photosystem I (M00163)

Related pathways:
Photosynthesis - antenna proteins; Carbon fixation by Calvin cycle
